Organism: Phytoactinopolyspora mesophila. Proteins placed by automatic annotation (unreviewed entries).

Sub-pathway: (4-hydroxyphenyl)pyruvate from prephenate (NAD(+) route)
Step 1 of 1: prephenate dehydrogenase (EC 1.3.1.12). Genes: F7O44_05725 (A0A7K3M2A9)
  prephenate + NAD(+) = 3-(4-hydroxyphenyl)pyruvate + CO2 + NADH [RHEA:13869]

Pathway: L-tyrosine biosynthesis (amino-acid biosynthesis) in Phytoactinopolyspora mesophila.
